Peptidoglycan recycling in Rhizorhabdus dicambivorans

Class: Cell wall biogenesis. Proteins placed by automatic annotation (unreviewed entries).

Member: anhydro-N-acetylmuramic acid kinase (EC 2.7.1.170). Genes: anmK (COO09_24480, A0A2A4FQ96)
  1,6-anhydro-N-acetyl-beta-muramate + ATP + H2O = N-acetyl-D-muramate 6-phosphate + ADP + H(+) [RHEA:24952]
